Organism: Vigna angularis
Source: PlantRegMap
Method: promoter motif matches that lie in conserved elements or pass the FunTFBS conservation filter

Targets with a functional binding site (FunTFBS) (7):
Vang0010ss02520, Vang0041s00280, Vang03g14530, Vang06g09660, Vang06g11120, Vang0934s00050, Vang11g09440

Targets with a motif in a conserved element (44):
Vang0919s00030, Vang09g01510, Vang04g02670, Vang0022ss02490, Vang0182s00160, Vang05g08000, Vang01g06920, Vang06g26060, Vang0771s00040, Vang03g07360, Vang02g09650, Vang0033ss00740, Vang0062ss00740, Vang06g14710, Vang01g15920, Vang08g06980, Vang06g22290, Vang06g18470, Vang11g14240, Vang01g00180, Vang05g07990, Vang04g01440, Vang08g02840, Vang04g12950, Vang02g07830,
Vang08g06460, Vang05g08010, Vang09g01540, Vang06g04880, Vang10g06740, Vang0134s00290, Vang0039ss00990, Vang0069ss01530, Vang0567s00020, Vang11g02990, Vang01g00080, Vang04g14110, Vang10g06650, Vang09g04170, Vang0182s00430, Vang01g00210, Vang0229s00040, Vang10g03360, Vang11g13290

Regulon: Vang0002ss01450 targets
